External stimuli response > salinity > gibberellin-abscisic acid signalling pathways crosstalk > ubiquitin protein ligase (XERICO)
Brassica rapa, MapMan bin assignment (PLAZA 5.0)

Identifier: 26.6.2.2
Parent bin: External stimuli response > salinity > gibberellin-abscisic acid signalling pathways crosstalk

Genes assigned to this bin (2):
- BraA03t13557Z
- BraA07t28470Z
